A KEGG organism pathway
Organism: Corynebacterium diphtheriae HC03 (Prokaryotes > Bacteria > Actinomycetota > Corynebacterium)
Genes are placed on KEGG's reference pathway by orthology. The organism may not use every step.

[Reaction sequence 1]
Step 1: Acetyl-CoA <=> Acetyl phosphate. Acetyl-CoA + Orthophosphate <=> CoA + Acetyl phosphate (R00230, EC 2.3.1.8). Catalysed by phosphate acetyltransferase: pta (CDHC03_1936).
Step 2: Acetyl phosphate <=> Acetate. ATP + Acetate <=> ADP + Acetyl phosphate (R00315, EC 2.7.2.1). Catalysed by acetate kinase: ackA (CDHC03_1935).

[Compounds on the reference map, across all species]
Pyruvate; Acetyl-CoA; L-Glutamate; 2-Oxoglutarate; Acetate; L-Alanine; Acetaldehyde; Sulfite; L-Cysteine; Acetyl phosphate; Taurine; L-Cysteate; Hypotaurine; Sulfoacetaldehyde; 3-Sulfino-L-alanine; Cysteamine; Taurocyamine; N-Phosphotaurocyamine; Taurocholate; 2-Hydroxyethanesulfonate; 5-L-Glutamyl-taurine; Aminoacetaldehyde; Sulfoacetate; Sulfoacetyl-CoA

The pathway described above: Taurine and hypotaurine metabolism - Corynebacterium diphtheriae HC03
KEGG pathway cdr00430
Class: Metabolism > Metabolism of other amino acids

[Modules complete in this genome]
  Phosphate acetyltransferase-acetate kinase pathway, acetyl-CoA => acetate (M00579)

[Related pathways]
  Cysteine and methionine metabolism; Cyanoamino acid metabolism; Glutathione metabolism; Pyruvate metabolism; Sulfur metabolism
